# RNA processing > organelle machinery > RNA modification > C-to-U RNA editing > PPR-type RNA editing factor activities > RNA editing factor (SLO1)

Organism: Carpinus fangiana
Source: MapMan bin assignment (PLAZA 5.0)

Genes assigned to this bin (2):
- Cfa001949
- Cfa009751

Identifier: 16.11.3.3.4.1
Parent bin: RNA processing > organelle machinery > RNA modification > C-to-U RNA editing > PPR-type RNA editing factor activities
